# HFE2
Organism: Callithrix jacchus

Receptors in cell-cell communication lists:
- HFE: listed by ConnectomeDB2025; inferred from the human pair; PMID 22728873